Receptor: LRRC4C
Organism: Bos taurus

Ligands in cell-cell communication lists:
- NTNG1: listed by ConnectomeDB2025; inferred from the human pair; PMID 25411505